L-nicotianamine biosynthesis

Organism: Helianthus annuus
Source: SunflowerCyc enzyme list, placed on PMN pathways by enzyme name (computationally predicted pathway/genome database)

Steps:
1. S-adenosyl-L-methionine => 3 H+ + L-nicotianamine + 3 S-methyl-5'-thioadenosine (EC 2.5.1.43; 2.5.1.43-RXN)
   enzyme: nicotianamine synthase, encoded by HanXRQChr10g0301401, HanXRQChr04g0096291, HanXRQChr09g0249341, HanXRQChr12g0381661, HanXRQChr15g0466271, HanXRQChr11g0336541

Genes (6): HanXRQChr10g0301401, HanXRQChr04g0096291, HanXRQChr09g0249341, HanXRQChr12g0381661, HanXRQChr15g0466271, HanXRQChr11g0336541

Identifier: PWY-5957
Synonyms: NA biosynthesis
Pathway class: Secondary Metabolite Biosynthesis
Evidence in the reference record: experimental
References: PMID 14690510

Summary (from the reference record of this pathway):
L-nicotianamine (NA) is ubiquitous throughout the plant kingdom acting as general chelator and is implicated in the maintenance of Fe homeostasis. Several studies have shown that L-nicotianamine is involved in long distance transport of metal ions and is directly associated with the regulation of metal transfer within cells [PMID 12782722]. L-nicotianamine is present in all plant organs but is never secreted out. Thus, NA has a physiological role in iron-trafficking internally [PMID 10069850]. Studies with transgenic Nicotiana tabacum plants have shown that L-nicotianamine affects flower morphogenesis at very low concentrations, normal flower development requires higher NA concentrations. L-nicotianamine and iron are required for normal flower development [PMID 12782722].
